Organism: Capsicum annuum
Source: MapMan bin assignment (PLAZA 5.0)

Genes assigned to this bin (5):
CAN.G223.3, CAN.G588.45, CAN.G167.5, CAN.G1274.12, CAN.G354.37

MapMan bin: RNA processing > RNA chaperone activities > RNA chaperone (CSP)
Identifier: 16.7.1
Parent bin: RNA processing > RNA chaperone activities
